Trehalose biosynthesis in Usitatibacter palustris

Class: Glycan biosynthesis. Proteins placed by automatic annotation (unreviewed entries).

Member: trehalose-phosphatase (EC 3.1.3.12). Genes: otsB (DSM104440_00864, A0A6M4H3A1)
  alpha,alpha-trehalose 6-phosphate + H2O = alpha,alpha-trehalose + phosphate [RHEA:23420]
